Fatty acid biosynthesis in Candidatus Midichloria mitochondrii IricVA

Class: Lipid metabolism. Proteins placed by automatic annotation (unreviewed entries).

Member: enoyl-[acyl-carrier-protein] reductase (NADH) (EC 1.3.1.9). Genes: fabI (midi_00384, F7XVJ5)
  a 2,3-saturated acyl-[ACP] + NAD(+) = a (2E)-enoyl-[ACP] + NADH + H(+) [RHEA:10240]
Member: beta-ketoacyl-[acyl-carrier-protein] synthase III (EC 2.3.1.180). Genes: fabH (midi_00231, F7XV49)
  malonyl-[ACP] + acetyl-CoA + H(+) = 3-oxobutanoyl-[ACP] + CO2 + CoA [RHEA:12080]
Member: 3-oxoacyl-[acyl-carrier-protein] reductase (EC 1.1.1.100). Genes: midi_01201 (F7XUB8)
  a (3R)-hydroxyacyl-[ACP] + NADP(+) = a 3-oxoacyl-[ACP] + NADPH + H(+) [RHEA:17397]
Member: beta-ketoacyl-[acyl-carrier-protein] synthase I (EC 2.3.1.41); beta-ketoacyl-[acyl-carrier-protein] synthase II (EC 2.3.1.179). Genes: fabB (midi_01096, F7XU14)
  a fatty acyl-[ACP] + malonyl-[ACP] + H(+) = a 3-oxoacyl-[ACP] + holo-[ACP] + CO2 [RHEA:22836]
  (9Z)-hexadecenoyl-[ACP] + malonyl-[ACP] + H(+) = 3-oxo-(11Z)-octadecenoyl-[ACP] + holo-[ACP] + CO2 [RHEA:55040]
Other members. Genes: acpP (midi_01095, F7XU13)
